ubiquinol-8 biosynthesis (eukaryotic) in Heterosigma akashiwo
Subsystem of 16bestgem Heterosigma akashiwo, a genome-scale metabolic model of Heterosigma akashiwo. It holds 3 reactions and 4 genes.

1. 2-Octaprenyl-6-methoxy-benzoquinol methylase (2-OCTAPRENYL-METHOXY-BENZOQ-METH-RXN)
   S-adenosyl-L-methionine + 2-methoxy-6-all trans-octaprenyl-1,4-benzoquinol => H+ + S-adenosyl-L-homocysteine + 6-methoxy-3-methyl-2-all-trans-octaprenyl-1,4-benzoquinol  (cytosol)
   Genes: H_akashiwo_Contig1024_6_1 and H_akashiwo_Contig511_1_1

2. Hydroxybenzoate octaprenyltransferase (4OHBENZOATE-OCTAPRENYLTRANSFER-RXN)
   all-trans-octaprenyl diphosphate + 4-Hydroxybenzoate => 4-hydroxy-3-octaprenylbenzoate + diphosphate  (cytosol)
   Genes: H_akashiwo_Contig4_185_1

3. 3-Dimethylubiquinonol 3-methyltransferase (DHHB-METHYLTRANSFER-RXN)
   S-adenosyl-L-methionine + 3-demethylubiquinol-8 => H+ + ubiquinol-8 + S-adenosyl-L-homocysteine  (cytosol)
   Genes: H_akashiwo_Contig750_6_1